# Ascorbate and aldarate metabolism - Candidatus Promineifilum breve
KEGG pathway pbf00053
Organism: Candidatus Promineifilum breve (Prokaryotes > Bacteria > Chloroflexota > Promineifilum)
Derived from the reference map by orthology, which does not show that the pathway is active here.
Class: Metabolism > Carbohydrate metabolism

UDP-GlcA/GalA biosynthesis, UDP-Glc => UDP-GlcA => UDP-GalA (module M00999, complete in this genome)
(1) UDP-glucose => UDP-glucuronate. UDP-glucose + H2O + 2 NAD+ <=> UDP-glucuronate + 2 NADH + 2 H+ (R00286, EC 1.1.1.22). Catalysed by UDPglucose 6-dehydrogenase: CFX0092_A1074.
(2) UDP-glucuronate <=> UDP-D-galacturonate (R01385, EC 5.1.3.6). Catalysed by UDP-glucuronate 4-epimerase: CFX0092_A0975.

Further reactions
L-Gulonate <=> L-Gulono-1,4-lactone. L-Gulono-1,4-lactone + H2O <=> L-Gulonate (R02933, EC 3.1.1.17). Catalysed by gluconolactonase: CFX0092_A1383.

Modules complete in this genome
UDP-GlcA/GalA biosynthesis, UDP-Glc => UDP-GlcA => UDP-GalA (M00999)
